A KEGG organism pathway
Organism: Myotis daubentonii (Daubenton's bat) (Eukaryotes > Animals > Mammals > Chiroptera)
Derived from the reference map by orthology, which does not show that the pathway is active here.

[Reaction sequence 1]
Step 1: C22970 => C22971. C22970 + H2O <=> C22971 + Hexadecanoic acid (R13398, EC 3.-.-.-). Catalysed by GPI inositol-deacylase: PGAP1 (132238082).
Step 2: C22971 => C22963. C22971 + H2O <=> C22963 + Ethanolamine phosphate (R13399, EC 3.1.-.-). Catalysed by ethanolamine phosphate phosphodiesterase: MPPE1 (132239796).
Step 3: C22963 => C22964. C22963 + H2O <=> C22964 + Unsaturated fatty acid (R13394, EC 3.1.1.-). Catalysed by post-GPI attachment to proteins factor 3: PGAP3 (132218944).
Step 4: C22964 => C22965. C22964 + Stearoyl-CoA <=> C22965 + CoA (R13396, EC 2.3.1.-). Catalysed by post-GPI attachment to proteins factor 2: PGAP2 (132240859).

[Reaction sequence 2 (genes listed for only part of it)]
Step 1: 1-Phosphatidyl-D-myo-inositol => (GlcNAc)1 (Ino-P)1. UDP-N-acetyl-D-glucosamine + 1-Phosphatidyl-D-myo-inositol <=> UDP + G00143 (R05916, EC 2.4.1.198). Catalysed by phosphatidylinositol N-acetylglucosaminyltransferase subunit A: PIGA (132224465); phosphatidylinositol N-acetylglucosaminyltransferase subunit H: PIGH (132232976); phosphatidylinositol N-acetylglucosaminyltransferase subunit C: 132211796, PIGC (132220490); phosphatidylinositol N-acetylglucosaminyltransferase subunit Q: PIGQ (132232852); phosphatidylinositol N-acetylglucosaminyltransferase subunit P: PIGP (132229870); dolichol phosphate-mannose biosynthesis regulatory protein: DPM2 (132212423); phosphatidylinositol N-acetylglucosaminyltransferase subunit Y: PIGY (132216440).
Step 2: (GlcNAc)1 (Ino-P)1 => (GlcN)1 (Ino-P)1. G00143 + H2O <=> G00144 + Acetate (R05917, EC 3.5.1.89). Catalysed by N-acetylglucosaminylphosphatidylinositol deacetylase: PIGL (132217966).
Step 3: (GlcN)1 (Ino-P)1 => (GlcN)1 (Ino(acyl)-P)1. Reaction R05918. No gene is listed for this step.
Step 4: (GlcN)1 (Ino(acyl)-P)1 => (GlcN)1 (Ino(acyl)-P)1 (Man)1. Dolichyl phosphate D-mannose + G00145 <=> Dolichyl phosphate + G00146 (R05919, EC 2.4.1.-). Catalysed by GPI mannosyltransferase 1 subunit M: PIGM (132221005); GPI mannosyltransferase 1 subunit X: PIGX (132229602).
Step 5: (GlcN)1 (Ino(acyl)-P)1 (Man)1 <=> (GlcN)1 (Ino(acyl)-P)1 (Man)2. G00146 + Dolichyl phosphate D-mannose <=> G13128 + Dolichyl phosphate (R12350, EC 2.4.1.-). Catalysed by GPI mannosyltransferase 2: PIGV (132231482).
Step 6: (GlcN)1 (Ino(acyl)-P)1 (Man)2 <=> (GlcN)1 (Ino(acyl)-P)1 (Man)2 (EtN)1 (P)1. G13128 + Phosphatidylethanolamine <=> G00148 + 1,2-Diacyl-sn-glycerol (R12351, EC 2.7.-.-). Catalysed by GPI ethanolamine phosphate transferase 1: PIGN (132239646).
Step 7: (GlcN)1 (Ino(acyl)-P)1 (Man)2 (EtN)1 (P)1 => (GlcN)1 (Ino(acyl)-P)1 (Man)3 (EtN)1 (P)1. Dolichyl phosphate D-mannose + G00148 <=> Dolichyl phosphate + G00149 (R05922, EC 2.4.1.-). Catalysed by GPI mannosyltransferase 3: PIGB (132236940).
Step 8: (GlcN)1 (Ino(acyl)-P)1 (Man)3 (EtN)1 (P)1 => (GlcN)1 (Ino(acyl)-P)1 (Man)3 (EtN)2 (P)2. Phosphatidylethanolamine + G00149 <=> 1,2-Diacyl-sn-glycerol + G13044 (R08107, EC 2.7.-.-). Catalysed by GPI ethanolamine phosphate transferase 2/3 subunit F: PIGF (132213396); GPI ethanolamine phosphate transferase 3 subunit O: PIGO (132212104).
Step 9: (GlcN)1 (Ino(acyl)-P)1 (Man)3 (EtN)2 (P)2 => (GlcN)1 (Ino(acyl)-P)1 (Man)3 (EtN)3 (P)3. Phosphatidylethanolamine + G13044 <=> 1,2-Diacyl-sn-glycerol + G13152 (R12702, EC 2.7.-.-). Catalysed by GPI ethanolamine phosphate transferase 2/3 subunit F: PIGF; ethanolamine phosphate transferase 2 subunit G: PIGG (132222795).

[Further reactions]
* (GlcN)1 (Ino-P)1 => 6-(alpha-D-glucosaminyl)-1D-myo-inositol. G00144 + H2O <=> 6-(alpha-D-glucosaminyl)-1D-myo-inositol + Phosphatidate (R06623, EC 3.1.4.50). Catalysed by glycosylphosphatidylinositol phospholipase D: GPLD1 (132220742).
* Dolichyl phosphate D-mannose + (GlcN)1 (Ino(acyl)-P)1 (Man)3 (EtN)1 (P)1 => (GlcN)1 (Ino(acyl)-P)1 (Man)4 (EtN)1 (P)1. Dolichyl phosphate D-mannose + G00149 <=> Dolichyl phosphate + G00140 (R07129, EC 2.4.1.-). Catalysed by GPI mannosyltransferase 4: PIGZ (132230270).
* (GlcN)1 (Ino(acyl)-P)1 (Man)4 (EtN)1 (P)1 + Phosphatidylethanolamine => (GlcN)1 (Ino(acyl)-P)1 (Man)4 (EtN)2 (P)2. Phosphatidylethanolamine + G00140 <=> 1,2-Diacyl-sn-glycerol + G00141 (R05923, EC 2.7.-.-). Catalysed by GPI ethanolamine phosphate transferase 2/3 subunit F: PIGF; GPI ethanolamine phosphate transferase 3 subunit O: PIGO.
* (GlcN)1 (Ino(acyl)-P)1 (Man)4 (EtN)2 (P)2 + Phosphatidylethanolamine => (GlcN)1 (Ino(acyl)-P)1 (Man)4 (EtN)3 (P)3. Phosphatidylethanolamine + G00141 <=> 1,2-Diacyl-sn-glycerol + G00151 (R05924, EC 2.7.-.-). Catalysed by GPI ethanolamine phosphate transferase 2/3 subunit F: PIGF; ethanolamine phosphate transferase 2 subunit G: PIGG.
* C22972 => Hexadecanoic acid + C22966. C22972 + H2O <=> C22966 + Hexadecanoic acid (R12687, EC 3.-.-.-). Catalysed by GPI inositol-deacylase: PGAP1.
* C22966 => C22967. C22966 + H2O <=> C22967 + Unsaturated fatty acid (R13395, EC 3.1.1.-). Catalysed by post-GPI attachment to proteins factor 3: PGAP3.
* (GlcN)1 (Man)3 (EtN)2 (P)2 (protein)1 (Ino-P)1 => (GalNAc)1 (GlcN)1 (Man)3 (EtN)2 (P)2 (protein)1 (Ino-P)1. UDP-N-acetyl-D-galactosamine + G13046 <=> UDP + G13350 (R13390). Catalysed by post-GPI attachment to proteins factor 4: PGAP4 (132212212).
* (GalNAc)1 (GlcN)1 (Man)3 (EtN)2 (P)2 (protein)1 (Ino-P)1 => (Gal)1 (GalNAc)1 (GlcN)1 (Man)3 (EtN)2 (P)2 (protein)1 (Ino-P)1. UDP-D-galactose + G13350 <=> UDP + G13351 (R13391, EC 2.4.1.62). Catalysed by ganglioside galactosyltransferase: B3GALT4 (132237475).

[Other genes on the map]
* GPAA1 (132219843): GPI-anchor transamidase subunit GAA1 [K05289]
* PIGK (132230922): GPI-anchor transamidase subunit K [K05290]
* PIGS (132218314): GPI-anchor transamidase subunit S [K05291]
* PIGT (132239899): GPI-anchor transamidase subunit T [K05292]
* PIGU (132239540): GPI-anchor transamidase subunit U [K05293]

Name of this pathway: Glycosylphosphatidylinositol (GPI)-anchor biosynthesis - Myotis daubentonii (Daubenton's bat)
KEGG pathway mdt00563
Class: Metabolism > Glycan biosynthesis and metabolism

[Modules complete in this genome]
* GPI-anchor remodeling (M00983)
